MapMan bin: Protein biosynthesis > mRNA quality control > NMD Nonsense-Mediated Decay > SMG1C protein kinase complex > kinase component SMG1
Species: Gossypium hirsutum
Database: MapMan bin assignment (PLAZA 5.0)
Identifier: 17.3.2.2.1
Parent bin: Protein biosynthesis > mRNA quality control > NMD Nonsense-Mediated Decay > SMG1C protein kinase complex

Genes assigned to this bin (2):
- Gohir.D01G172900
- Gohir.A01G181800
